EMBL GEMs Sharpea azabuensis DSM 18934: Exchange and demand reactions
Organism: Sharpea azabuensis DSM 18934
131 reactions.

Boundary reactions, extracellular space, both ways: D-Glucose; H2O; 1,4-alpha-D-glucan; H+; 2 Hydroxymethyl phenol; 2-Phosphoglycolate; L-Leucine; 3 Hydroxyphenylacetic acid; L-Alanine; Chloride; L-alanine-D-glutamate-meso-2,6-diaminoheptanedioate-D-alanine; 5-Methylthio-D-ribose; Dextrin; L Arabinitol; Acetaldehyde; N-Acetyl-D-glucosamine; Acetate; Choline; Phosphate; Riboflavin; Adenosine; Ammonium; L-Malate; D-Alanyl-D-alanine; L-Cysteine; D-Alanine; L-Glutamine; Glycine; L-Serine; L-Threonine; L-Arginine; Cys-Gly; Maltose; Maltotriose; Starch n=1200 repeat units (300 repeat units amylose, 900 repeat units amylopectin, corresponds to potatoe starch); Amylose (n=300 repeat units, alpha-1,4-glc); N-Acetyl-D-glucosamine(anhydrous)N-Acetylmuramic acid; D Arabinose; Fe3+; Arbutin; L-Lysine; L-Aspartate; Potassium; Beta-Alanine; Cellobiose; Methanol; Alpha Methyl D glucoside; Beta Methylglucoside; Benzoate; Calcium; 1,5-Diaminopentane; Choline sulfate; Citrate; Magnesium; Mn2+; Co2+; Zinc; Succinate; CO2; Carbon monoxide; Cytosine; Cu2+; O2; L-Glutamate; Deoxycytidine; Dihydroxyacetone; D-Lactate; Deoxyribose; D-Serine; Ethanolamine; Fe2+; Enterochelin; Fe-enterobactin; Folate; D-Fructose; D-Glucosamine; Reduced glutathione; Glycolate; Glycogen (n=1500 repeat units) (glc alpha 1,4/6 glc); Oxidized glutathione; Hydrogen peroxide; Guanine; Hydrogen sulfide; 4-Hydroxyphenylacetate; Hydroquinone; Hypoxanthine; L-Isoleucine; Lactose; L-Lactate; D-Mannose; 2(alpha-D-Mannosyl)-D-glycerate; Two linked disacharide pentapeptide murein units (uncrosslinked, middle of chain); Two disacharide linked murein units, pentapeptide crosslinked tetrapeptide (A2pm->D-ala) (middle of chain); Two disacharide linked murein units, pentapeptide corsslinked tripeptide (A2pm->A2pm) (middle of chain); Three linked disacharide pentapeptide murein units (uncrosslinked, middle of chain); Three disacharide linked murein units (pentapeptide crosslinked tetrapeptide (A2pm->D-ala) tetrapeptide corsslinked tetrapeptide (A2pm->D-ala)) (middle of chain); Two disacharide linked murein units, tetrapeptide corsslinked tetrapeptide (A2pm->D-ala) (middle of chain); Three disacharide linked murein units (tetrapeptide crosslinked tetrapeptide (A2pm->D-ala) & tetrapeptide corsslinked tetrapeptide (A2pm->D-ala)) (middle of chain); Two linked disacharide pentapeptide and tetrapeptide murein units (uncrosslinked, middle of chain); Two linked disacharide tetrapeptide murein units (uncrosslinked, middle of chain); Two linked disacharide tetrapeptide and tripeptide murein units (uncrosslinked, middle of chain); Two linked disacharide pentapeptide and tripeptide murein units (uncrosslinked, middle of chain); Melibiose; L-Methionine; Undecaprenyl-diphospho-N-acetylmuramoyl-(N-acetylglucosamine)-L-ala-D-glu-meso-2,6-diaminopimeloyl-D-ala-D-ala; Undecaprenyl diphosphate; Nicotinate; NMN; Nicotinamide; Nitrite; Nitrate; Undecaprenyl diphosphate galactose-rhamnose-mannose-abequose-acetyl; (R)-Pantothenate; Pullulan (n=1200 repeat units, alpha-1,4 and alph-1,6 bounds); Pyruvate; Sulfate; L-Valine; Raffinose; Spermidine; Urea; Salmochelin-S4-Fe-III; Salmochelin-S4; Salicin; Sulfur; Sucrose; Sulfoacetate; Thiamin; Undecaprenyl phosphate; Xanthine.
Boundary reactions, cytosol, leaves the system: 5'-deoxyribose; (2R,4S)-2-methyl-2,3,3,4-tetrahydroxytetrahydrofuran.